Pathway: Cysteine and methionine metabolism - Mycobacterium florentinum
KEGG pathway mfj00270
Organism: Mycobacterium florentinum (Prokaryotes > Bacteria > Actinomycetota > Mycobacterium)
Derived from the reference map by orthology, which does not show that the pathway is active here.
Class: Metabolism > Amino acid metabolism

Cysteine and methionine are sulfur-containing amino acids. Cysteine is synthesized from serine through different pathways in different organism groups. In bacteria and plants, cysteine is converted from serine (via acetylserine) by transfer of hydrogen sulfide. In animals, methionine-derived homocysteine is used as sulfur source and its condensation product with serine (cystathionine) is converted to cysteine. Cysteine is metabolized to pyruvate in multiple routes. Methionine is an essential amino acid, which animals cannot synthesize. In bacteria and plants, methionine is synthesized from aspartate. S-Adenosylmethionine (SAM), synthesized from methionine and ATP, is a methyl group donor in many important transfer reactions including DNA methylation for regulation of gene expression. SAM may also be used to regenerate methionine in the methionine salvage pathway.

## Methionine biosynthesis, aspartate => homoserine => methionine (module M00017, complete in this genome)
1) L-Aspartate => 4-Phospho-L-aspartate. ATP + L-Aspartate <=> ADP + 4-Phospho-L-aspartate (R00480, EC 2.7.2.4). Catalysed by aspartate kinase: ask (MFLOJ_38950).
2) 4-Phospho-L-aspartate => L-Aspartate 4-semialdehyde. L-Aspartate 4-semialdehyde + Orthophosphate + NADP+ <=> 4-Phospho-L-aspartate + NADPH + H+ (R02291, EC 1.2.1.11). Catalysed by aspartate-semialdehyde dehydrogenase: asd (MFLOJ_38960).
3) L-Aspartate 4-semialdehyde <=> L-Homoserine. L-Homoserine + NAD+ <=> L-Aspartate 4-semialdehyde + NADH + H+ (R01773, EC 1.1.1.3). Catalysed by homoserine dehydrogenase: hom (MFLOJ_49890). Alternatively: L-Homoserine + NADP+ <=> L-Aspartate 4-semialdehyde + NADPH + H+ (R01775, EC 1.1.1.3). Catalysed by homoserine dehydrogenase: hom.
4) L-Homoserine <=> O-Succinyl-L-homoserine. Succinyl-CoA + L-Homoserine <=> CoA + O-Succinyl-L-homoserine (R01777, EC 2.3.1.46). Catalysed by homoserine O-acetyltransferase/O-succinyltransferase: metX (MFLOJ_23030).
5) O-Succinyl-L-homoserine => L-Cystathionine. O-Succinyl-L-homoserine + L-Cysteine <=> L-Cystathionine + Succinate (R03260, EC 2.5.1.48). Catalysed by cystathionine gamma-synthase: metB (MFLOJ_47210).
6) From the product of step 3: L-Homoserine => O-Phospho-L-homoserine. ATP + L-Homoserine <=> ADP + O-Phospho-L-homoserine (R01771, EC 2.7.1.39). Catalysed by homoserine kinase: thrB (MFLOJ_49910).
7) O-Phospho-L-homoserine => L-Cystathionine. Reaction R13363. No gene is listed for this step.
8) L-Cystathionine => L-Homocysteine. L-Cystathionine + H2O <=> L-Homocysteine + Ammonia + Pyruvate (R01286, EC 4.4.1.13). Catalysed by cysteine-S-conjugate beta-lyase: MFLOJ_58420.
9) L-Homocysteine => L-Methionine. 5-Methyltetrahydrofolate + L-Homocysteine <=> Tetrahydrofolate + L-Methionine (R00946, EC 2.1.1.13). Catalysed by 5-methyltetrahydrofolate--homocysteine methyltransferase: MFLOJ_02120. Alternatively: 5-Methyltetrahydropteroyltri-L-glutamate + L-Homocysteine <=> Tetrahydropteroyltri-L-glutamate + L-Methionine (R04405, EC 2.1.1.14). Catalysed by 5-methyltetrahydropteroyltriglutamate--homocysteine methyltransferase: metE (MFLOJ_47800).

## Methionine degradation (module M00035, complete in this genome)
1) L-Methionine => S-Adenosyl-L-methionine. Orthophosphate + Diphosphate + S-Adenosyl-L-methionine <=> ATP + L-Methionine + H2O (R00177, EC 2.5.1.6). Catalysed by S-adenosylmethionine synthetase: metK (MFLOJ_11900).
2) S-Adenosyl-L-methionine => S-Adenosyl-L-homocysteine. S-Adenosyl-L-methionine + DNA cytosine <=> S-Adenosyl-L-homocysteine + 5-Methylcytosine in DNA (R04858, EC 2.1.1.37). Catalysed by DNA (cytosine-5)-methyltransferase 1: MFLOJ_00030, MFLOJ_58850.
3) S-Adenosyl-L-homocysteine => L-Homocysteine. S-Adenosyl-L-homocysteine + H2O <=> Adenosine + L-Homocysteine (R00192, EC 3.13.2.1). Catalysed by adenosylhomocysteinase: ahcY (MFLOJ_21940).
4) L-Serine + L-Homocysteine => L-Cystathionine. L-Serine + L-Homocysteine <=> L-Cystathionine + H2O (R01290, EC 4.2.1.22). Catalysed by cystathionine beta-synthase: cbs (MFLOJ_47190).

## Cysteine biosynthesis, serine => cysteine (module M00021, complete in this genome)
1) L-Serine <=> O-Acetyl-L-serine. L-Serine + Acetyl-CoA <=> O-Acetyl-L-serine + CoA (R00586, EC 2.3.1.30). Catalysed by serine O-acetyltransferase: cysE (MFLOJ_53860).
2) O-Acetyl-L-serine + Hydrogen sulfide => L-Cysteine. O-Acetyl-L-serine + Hydrogen sulfide <=> L-Cysteine + Acetate (R00897, EC 2.5.1.47). Catalysed by cysteine synthase: MFLOJ_39470, cysK1 (MFLOJ_53870).

## Further reactions
- S-Adenosylmethioninamine => 5'-Methylthioadenosine. S-Adenosylmethioninamine + Putrescine <=> 5'-Methylthioadenosine + Spermidine (R01920, EC 2.5.1.16). Catalysed by spermidine synthase: speE (MFLOJ_13020).
- 5'-Methylthioadenosine => 5-Methylthio-D-ribose. 5'-Methylthioadenosine + H2O <=> Adenine + 5-Methylthio-D-ribose (R01401, EC 3.2.2.9). Catalysed by adenosylhomocysteine nucleosidase: mtnN (MFLOJ_33110).
- 5'-Methylthioadenosine => S-Methyl-5-thio-D-ribose 1-phosphate. 5'-Methylthioadenosine + Orthophosphate <=> Adenine + S-Methyl-5-thio-D-ribose 1-phosphate (R01402, EC 2.4.2.28). Catalysed by 5'-methylthioadenosine phosphorylase: mtnP (MFLOJ_27160); purine-nucleoside/S-methyl-5'-thioadenosine phosphorylase / adenosine deaminase: MFLOJ_01720.
- S-Adenosyl-L-homocysteine => S-Ribosyl-L-homocysteine. S-Adenosyl-L-homocysteine + H2O <=> S-Ribosyl-L-homocysteine + Adenine (R00194, EC 3.2.2.9). Catalysed by adenosylhomocysteine nucleosidase: mtnN.
- Methanethiol => L-Methionine. O-Acetyl-L-homoserine + Methanethiol <=> L-Methionine + Acetate (R00651, EC 2.5.1.49). Catalysed by O-acetylhomoserine (thiol)-lyase: metC (MFLOJ_23020).
- L-Homocysteine => L-Methionine. S-Methyl-L-methionine + L-Homocysteine <=> 2 L-Methionine (R11063, EC 2.1.1.10). Catalysed by homocysteine S-methyltransferase: mmuM (MFLOJ_52230).
- L-Homoserine => O-Acetyl-L-homoserine. Acetyl-CoA + L-Homoserine <=> CoA + O-Acetyl-L-homoserine (R01776, EC 2.3.1.31). Catalysed by homoserine O-acetyltransferase/O-succinyltransferase: metX.
- O-Acetyl-L-homoserine => L-Homocysteine. O-Acetyl-L-homoserine + Hydrogen sulfide <=> L-Homocysteine + Acetate (R01287, EC 2.5.1.49). Catalysed by O-acetylhomoserine (thiol)-lyase: metC.
- O-Acetyl-L-homoserine => L-Homocysteine. O-Acetyl-L-homoserine + Thiosulfate + Thioredoxin + H+ <=> L-Homocysteine + Sulfite + Thioredoxin disulfide + Acetate (R02026). Catalysed by cystathionine gamma-synthase: metB; O-acetylhomoserine (thiol)-lyase: metC.
- O-Acetyl-L-homoserine => L-Cystathionine. O-Acetyl-L-homoserine + L-Cysteine <=> L-Cystathionine + Acetate (R03217, EC 2.5.1.48). Catalysed by cystathionine gamma-synthase: metB.
- O-Succinyl-L-homoserine => 2-Oxobutanoate. O-Succinyl-L-homoserine + H2O <=> 2-Oxobutanoate + Succinate + Ammonia (R00999, EC 2.5.1.48). Catalysed by cystathionine gamma-synthase: metB.
- 2-Oxobutanoate <=> (S)-2-Aminobutanoate. (S)-2-Aminobutanoate + 2-Oxoglutarate <=> 2-Oxobutanoate + L-Glutamate (R10991, EC 2.6.1.42). Catalysed by branched-chain amino acid aminotransferase: ilvE (MFLOJ_01080).
- (S)-2-Aminobutanoate => gamma-L-Glutamyl-L-2-aminobutyrate. ATP + L-Glutamate + (S)-2-Aminobutanoate <=> ADP + Orthophosphate + gamma-L-Glutamyl-L-2-aminobutyrate (R10993, EC 6.3.2.2). Catalysed by glutamate---cysteine ligase: gshA (MFLOJ_39050).
- O-Succinyl-L-homoserine => L-Homocysteine. O-Succinyl-L-homoserine + Hydrogen sulfide <=> L-Homocysteine + Succinate (R01288, EC 2.5.1.48, 2.5.1.-). Catalysed by cystathionine gamma-synthase: metB; O-succinylhomoserine sulfhydrylase: metZ (MFLOJ_28990).
- L-Cysteine <=> Pyruvate. L-Cysteine + H2O <=> Hydrogen sulfide + Pyruvate + Ammonia (R00782, EC 4.4.1.13). Catalysed by cysteine-S-conjugate beta-lyase: MFLOJ_58420.
- Mercaptopyruvate => Pyruvate. Mercaptopyruvate + Thioredoxin <=> Hydrogen sulfide + Pyruvate + Thioredoxin disulfide (R03105, EC 2.8.1.2). Catalysed by thiosulfate/3-mercaptopyruvate sulfurtransferase: sseA (MFLOJ_22340), cysA3 (MFLOJ_42530), sseB (MFLOJ_58600).
- L-Cystine => Thiocysteine. L-Cystine + H2O <=> Pyruvate + Ammonia + Thiocysteine (R02408, EC 4.4.1.13). Catalysed by cysteine-S-conjugate beta-lyase: MFLOJ_58420.
- O-Phospho-L-serine <=> 3-Phosphonooxypyruvate. O-Phospho-L-serine + 2-Oxoglutarate <=> 3-Phosphonooxypyruvate + L-Glutamate (R04173, EC 2.6.1.52). Catalysed by phosphoserine aminotransferase: serC (MFLOJ_44570).
- 3-Phosphonooxypyruvate <=> 3-Phospho-D-glycerate. 3-Phospho-D-glycerate + NAD+ <=> 3-Phosphonooxypyruvate + NADH + H+ (R01513, EC 1.1.1.95). Catalysed by D-3-phosphoglycerate dehydrogenase / 2-oxoglutarate reductase: serA (MFLOJ_17270), serA2 (MFLOJ_25280).
- O-Phospho-L-serine => L-Cysteine. O-Phospho-L-serine + Hydrogen sulfide <=> L-Cysteine + Orthophosphate (R07274, EC 2.5.1.47). Catalysed by cysteine synthase: MFLOJ_39470, cysK1.
- (2R)-3-Sulfolactate <=> 3-Sulfopyruvate. (2R)-3-Sulfolactate + NAD+ <=> 3-Sulfopyruvate + NADH + H+ (R07136, EC 1.1.1.37). Catalysed by malate dehydrogenase: mdh (MFLOJ_49040).

## Compounds on the reference map, across all species
S-Adenosyl-L-methionine; S-Adenosyl-L-homocysteine; Pyruvate; L-Alanine; L-Aspartate; Glutathione; Sulfate; L-Serine; L-Methionine; Sulfite; L-Cysteine; 2-Oxobutanoate; L-Homocysteine; 5'-Methylthioadenosine; 3-Phospho-D-glycerate; L-Homoserine; Hydrogen sulfide; Methanethiol; L-Aspartate 4-semialdehyde; L-Cystine; L-Cysteate; 3-Sulfino-L-alanine; D-Cysteine; Mercaptopyruvate; O-Acetyl-L-serine; O-Phospho-L-serine; O-Acetyl-L-homoserine; O-Succinyl-L-homoserine; S-Adenosylmethioninamine; 4-Methylthio-2-oxobutanoic acid; 1-Aminocyclopropane-1-carboxylate; L-Homocystine; Thiocysteine; Dehydroalanine; L-Cystathionine; (S)-2-Aminobutanoate; L-Methionine S-oxide; 4-Phospho-L-aspartate; 5-Methylthio-D-ribose; N-Formylmethionine; 3-Phosphonooxypyruvate; S-Inosyl-L-homocysteine; S-Ribosyl-L-homocysteine; S-Methyl-5-thio-D-ribose 1-phosphate; S-Methyl-5-thio-D-ribulose 1-phosphate; Nicotianamine; Aminoacyl-L-methionine; S-Glutathionyl-L-cysteine; 3-Sulfinylpyruvate; 3-Sulfopyruvate; 3-Mercaptolactate; S-Sulfo-L-cysteine; Ethylene; 3-(Methylthio)propanoate; Sulfur dioxide; 1-Deoxy-D-xylulose 5-phosphate; HSO3-; (S)-3-Sulfolactate; (2R)-3-Sulfolactate; 1,2-Dihydroxy-5-(methylthio)pent-1-en-3-one; 2,3-Diketo-5-methylthiopentyl-1-phosphate; 2-Hydroxy-3-keto-5-methylthiopentenyl-1-phosphate; N-Acyl-L-homoserine lactone; 5'-S-Methyl-5'-thioinosine; gamma-L-Glutamyl-L-2-aminobutyrate; Ophthalmate; S-Methyl-1-thio-D-xylulose 5-phosphate

## Modules complete in this genome
- Cysteine biosynthesis, serine => cysteine (M00021)
- Methionine degradation (M00035)
- Methionine biosynthesis, aspartate => homoserine => methionine (M00017)

## Related pathways
- Glycolysis / Gluconeogenesis; Alanine, aspartate and glutamate metabolism; Glycine, serine and threonine metabolism; Valine, leucine and isoleucine biosynthesis; Taurine and hypotaurine metabolism; Glutathione metabolism; Pyruvate metabolism; Propanoate metabolism; Pantothenate and CoA biosynthesis; Terpenoid backbone biosynthesis; Sulfur metabolism
